A KEGG organism pathway
Organism: Shewanella oncorhynchi (Prokaryotes > Bacteria > other Gammaproteobacteria > Shewanella)
The steps and any description are KEGG's general ones. This genome's genes are matched to them by orthology.

## Reaction sequence 1
1) L-Glutamate => gamma-L-Glutamyl-L-cysteine. ATP + L-Glutamate + L-Cysteine <=> ADP + Orthophosphate + gamma-L-Glutamyl-L-cysteine (R00894, EC 6.3.2.2). Catalysed by glutamate---cysteine ligase: gshA (RA178_16805).
2) gamma-L-Glutamyl-L-cysteine => Glutathione. ATP + gamma-L-Glutamyl-L-cysteine + Glycine <=> ADP + Orthophosphate + Glutathione (R00497, EC 6.3.2.3). Catalysed by glutathione synthase: gshB (RA178_03965).

## Further reactions
* 5-Oxoproline => L-Glutamate. ATP + 5-Oxoproline + 2 H2O <=> ADP + Orthophosphate + L-Glutamate (R00251, EC 3.5.2.9). Catalysed by 5-oxoprolinase (ATP-hydrolysing) subunit C: RA178_00055.
* NADPH + Glutathione disulfide => NADP+ + Glutathione. 2 Glutathione + NADP+ <=> Glutathione disulfide + NADPH + H+ (R00115, EC 1.8.1.7). Catalysed by glutathione reductase (NADPH): gorA (RA178_21620).
* Glutathione => Glutathione disulfide. Hydrogen peroxide + 2 Glutathione <=> Glutathione disulfide + 2 H2O (R00274, EC 1.11.1.9). Catalysed by glutathione peroxidase: RA178_06835, RA178_15520.
* Glutathione => Cys-Gly + L-Glutamate. Glutathione + H2O <=> Cys-Gly + L-Glutamate (R00494, EC 3.4.19.13). Catalysed by gamma-glutamyltranspeptidase / glutathione hydrolase: ggt (RA178_08790), ggt (RA178_18620).
* Cys-Gly => Glycine + L-Cysteine. Cys-Gly + H2O <=> L-Cysteine + Glycine (R00899, EC 3.4.11.1, 3.4.11.2, 3.4.11.23, 3.4.13.-). Catalysed by leucyl aminopeptidase: pepA (RA178_06390), RA178_17260, RA178_17730; aminopeptidase N: pepN (RA178_10295), pepN (RA178_17545); dipeptidase D: RA178_17265; PepB aminopeptidase: pepB (RA178_04155).
* Glutathione + L-Amino acid => (5-L-Glutamyl)-L-amino acid + Cys-Gly. Glutathione + L-Amino acid <=> Cys-Gly + (5-L-Glutamyl)-L-amino acid (R01262, EC 2.3.2.2). Catalysed by gamma-glutamyltranspeptidase / glutathione hydrolase: ggt.
* RX + Glutathione => R-S-Glutathione. RX + Glutathione <=> Halide + R-S-Glutathione (R03522, EC 2.5.1.18). Catalysed by glutathione S-transferase: RA178_00030, RA178_01430, RA178_10615, RA178_18305, RA178_21595.
* R-S-Glutathione => R-S-Cysteinylglycine + L-Glutamate. R-S-Glutathione + H2O <=> R-S-Cysteinylglycine + L-Glutamate (R03916, EC 2.3.2.2). Catalysed by gamma-glutamyltranspeptidase / glutathione hydrolase: ggt.
* R-S-Cysteinylglycine => S-Substituted L-cysteine + Glycine. R-S-Cysteinylglycine + H2O <=> S-Substituted L-cysteine + Glycine (R04951, EC 3.4.11.1, 3.4.11.2, 3.4.11.23, 3.4.13.-). Catalysed by leucyl aminopeptidase: pepA, RA178_17260, RA178_17730; aminopeptidase N: pepN; dipeptidase D: RA178_17265; PepB aminopeptidase: pepB.
* Glutathione => Glutathione disulfide. 2 Glutathione + ROOH <=> Glutathione disulfide + H2O + ROH (R12578, EC 1.11.1.27). Catalysed by glutaredoxin/glutathione-dependent peroxiredoxin: RA178_21430.
* NADP+ => NADPH. Isocitrate + NADP+ <=> 2-Oxoglutarate + CO2 + NADPH + H+ (R00267, EC 1.1.1.42). Catalysed by isocitrate dehydrogenase: RA178_10150.
* NADP+ => NADPH. 6-Phospho-D-gluconate + NADP+ <=> D-Ribulose 5-phosphate + CO2 + NADPH + H+ (R01528, EC 1.1.1.44). Catalysed by 6-phosphogluconate dehydrogenase: gndA (RA178_07805).
* NADP+ => NADPH. beta-D-Glucose 6-phosphate + NADP+ <=> D-Glucono-1,5-lactone 6-phosphate + NADPH + H+ (R02736, EC 1.1.1.363, 1.1.1.49). Catalysed by glucose-6-phosphate 1-dehydrogenase: zwf (RA178_11850).
* L-Ornithine => Putrescine. L-Ornithine <=> Putrescine + CO2 (R00670, EC 4.1.1.17). Catalysed by ornithine decarboxylase: RA178_02535, speF (RA178_20610).
* Putrescine => Spermidine. S-Adenosylmethioninamine + Putrescine <=> 5'-Methylthioadenosine + Spermidine (R01920, EC 2.5.1.16). Catalysed by spermidine synthase: RA178_04345.
* Cadaverine => Aminopropylcadaverine. S-Adenosylmethioninamine + Cadaverine <=> 5'-Methylthioadenosine + Aminopropylcadaverine (R08359, EC 2.5.1.16). Catalysed by spermidine synthase: RA178_04345.

## Other genes on the map
* RA178_18645: glutathione S-transferase N-terminal domain-containing protein

This pathway is Glutathione metabolism - Shewanella oncorhynchi.
KEGG pathway sog00480
Class: Metabolism > Metabolism of other amino acids

## Modules complete in this genome
* Glutathione biosynthesis, glutamate => glutathione (M00118)
